7-cyano-7-deazaguanine biosynthesis in Azospirillum griseum

Class: Purine metabolism. Proteins placed by automatic annotation (unreviewed entries).

Member: 7-cyano-7-deazaguanine synthase (EC 6.3.4.20). Genes: queC (EJ903_23340, A0A3S0HWX8)
  7-carboxy-7-carbaguanine + NH4(+) + 2 ATP = 7-cyano-7-carbaguanine + 2 AMP + 2 diphosphate + 2 H(+) [RHEA:27982]
